A KEGG organism pathway
Organism: Mycoplasmopsis caviae (Prokaryotes > Bacteria > Mycoplasmatota > Mycoplasmopsis)
Genes are placed on KEGG's reference pathway by orthology. The organism may not use every step.
Only part of this genome's gene assignments is listed here.

Reaction sequence 1 (genes listed for only part of it):
1. L-Methionine => S-Adenosyl-L-methionine. Orthophosphate + Diphosphate + S-Adenosyl-L-methionine <=> ATP + L-Methionine + H2O (R00177, EC 2.5.1.6). Catalysed by S-adenosylmethionine synthetase: metK (NPA07_01650).
2. S-Adenosyl-L-methionine => S-Adenosyl-L-homocysteine. S-Adenosyl-L-methionine + DNA cytosine <=> S-Adenosyl-L-homocysteine + 5-Methylcytosine in DNA (R04858, EC 2.1.1.37). Catalysed by DNA (cytosine-5)-methyltransferase 1: NPA07_00680, NPA07_04815, NPA07_04890.
3. S-Adenosyl-L-homocysteine => L-Homocysteine. Reaction R00192.
4. L-Serine + L-Homocysteine => L-Cystathionine. Reaction R01290.

Name of this pathway: Cysteine and methionine metabolism - Mycoplasmopsis caviae
KEGG pathway mcav00270
Class: Metabolism > Amino acid metabolism

Cysteine and methionine are sulfur-containing amino acids. Cysteine is synthesized from serine through different pathways in different organism groups. In bacteria and plants, cysteine is converted from serine (via acetylserine) by transfer of hydrogen sulfide. In animals, methionine-derived homocysteine is used as sulfur source and its condensation product with serine (cystathionine) is converted to cysteine. Cysteine is metabolized to pyruvate in multiple routes. Methionine is an essential amino acid, which animals cannot synthesize. In bacteria and plants, methionine is synthesized from aspartate. S-Adenosylmethionine (SAM), synthesized from methionine and ATP, is a methyl group donor in many important transfer reactions including DNA methylation for regulation of gene expression. SAM may also be used to regenerate methionine in the methionine salvage pathway.
